Organism: Humulus lupulus
Source: HopCyc enzyme list, placed on PMN pathways by enzyme name (computationally predicted pathway/genome database)

Steps:
1. 3 (E)-4-coumaroyl-CoA + spermidine => 3 H+ + tricoumaroyl spermidine + 3 coenzyme A (EC 2.3.1.M34)
   enzyme: spermidine:4-coumaroyl-CoA N-acyltransferase, encoded by 001591F.G13, 006193F.G4, 000899F.G45, 000382F.G51, 001105F.G6, 000053F.G11, 000220F.G56, 005614F.G3, 005365F.G9, 009453F.G3, 000902F.G12, 000601F.G9, 001341F.G24, 000899F.G54, 003988F.G4, 000899F.G58, 000220F.G55, 001424F.G32, 004016F.G15, 003493F.G3, 002985F.G19, 005365F.G2, 000220F.G63
2. tricoumaroyl spermidine + 3 reduced two electron carrier + 3 dioxygen => tricaffeoyl spermidine + 3 oxidized electron carrier + 3 H2O (EC 1.14.99)
   no enzyme is linked to this step in the database
3. 3 (E)-caffeoyl-CoA + spermidine => 3 H+ + 3 coenzyme A + tricaffeoyl spermidine (EC 2.3.1.M34)
   enzyme: spermidine:caffeoyl-CoA N-acyltransferase, encoded by 001591F.G13, 006193F.G4, 000899F.G45, 000382F.G51, 001105F.G6, 000053F.G11, 000220F.G56, 005614F.G3, 005365F.G9, 009453F.G3, 000902F.G12, 000601F.G9, 001341F.G24, 000899F.G54, 003988F.G4, 000899F.G58, 000220F.G55, 001424F.G32, 004016F.G15, 003493F.G3, 002985F.G19, 005365F.G2, 000220F.G63
4. 3 S-adenosyl-L-methionine + tricaffeoyl spermidine => 3 H+ + triferuloyl spermidine + 3 S-adenosyl-L-homocysteine (EC 2.1.1)
   no enzyme is linked to this step in the database
   follows step 2
5. 3 feruloyl-CoA + spermidine => 3 H+ + 3 coenzyme A + triferuloyl spermidine (EC 2.3.1.M34)
   enzyme: spermidine:feruloyl-CoA N-acyltransferase, encoded by 001591F.G13, 006193F.G4, 000899F.G45, 000382F.G51, 001105F.G6, 000053F.G11, 000220F.G56, 005614F.G3, 005365F.G9, 009453F.G3, 000902F.G12, 000601F.G9, 001341F.G24, 000899F.G54, 003988F.G4, 000899F.G58, 000220F.G55, 001424F.G32, 004016F.G15, 003493F.G3, 002985F.G19, 005365F.G2, 000220F.G63
6. triferuloyl spermidine + 3 dioxygen + 3 reduced two electron carrier => trihydroxyferuloyl spermidine + 3 H2O + 3 oxidized electron carrier (EC 1.14.99)
   no enzyme is linked to this step in the database
   follows step 4
7. S-adenosyl-L-methionine + trihydroxyferuloyl spermidine => H+ + dihydroxyferuloyl-sinapoyl spermidine + S-adenosyl-L-homocysteine (EC 2.1.1)
   no enzyme is linked to this step in the database

Genes (23): 001591F.G13, 006193F.G4, 000899F.G45, 000382F.G51, 001105F.G6, 000053F.G11, 000220F.G56, 005614F.G3, 005365F.G9, 009453F.G3, 000902F.G12, 000601F.G9, 001341F.G24, 000899F.G54, 003988F.G4, 000899F.G58, 000220F.G55, 001424F.G32, 004016F.G15, 003493F.G3, 002985F.G19, 005365F.G2, 000220F.G63

This is the pathway spermidine hydroxycinnamic acid conjugates biosynthesis

Identifier: PWY-6442
Synonyms: spermidine phenylpropanoid conjugates biosynthesis; polyamine conjugates biosynthesis
Pathway class: Nitrogen-Containing Secondary Compound Biosynthesis
Evidence in the reference record: experimental
References: PMID 19077165, 19762055

Summary (from the reference record of this pathway):
Polyamine hydroxycinnamic acid conjugates (polyamine phenylpropanoid conjugates) belong to the larger group of hydroxycinnamic acid amides. Polyamine conjugates have been identified in flowers of many plant species. Their exact role has not been proved. They may offer pollen grains protection against environmental stresses such as UV irradiation as well as pathogen attack. The accumulation of polyamine conjugates in pollen has also been associated with fertility. Dihydroxyferuloyl-sinapoyl spermidine is the predominant polyamine conjugate found in Arabidopsis flowers buds [PMID 19077165]. The biosynthetic pathway leading to this spermidine conjugate has only been proposed recently. Biochemical and genetic data demonstrated the involvement of a spermidine hydroxycinnamoyl transferase (SHT), an O-methyltransferase (TSM1), and a cytochrome P450 monooxygenase (CYP98A8). Similar gene expression profiles were found for SHT, TSM1 and CYP98A8.
